MapMan bin: Carbohydrate metabolism > trehalose metabolism > trehalose-6-phosphate phosphatase
Species: Galdieria sulphuraria
Database: MapMan bin assignment (Mercator4 X4, Ensembl Plants 39)
Identifier: 3.3.2
Parent bin: Carbohydrate metabolism > trehalose metabolism

Genes assigned to this bin (1):
- Gasu_25840 (trehalose-phosphatase)
